Phospholipid metabolism in Anaerosphaera aminiphila DSM 21120

Class: Lipid metabolism. Proteins placed by automatic annotation (unreviewed entries).

Member: acyl phosphate:glycerol-3-phosphate acyltransferase (EC 2.3.1.275). Genes: plsY (SAMN02745245_00075, A0A1M5NVQ1)
  an acyl phosphate + sn-glycerol 3-phosphate = a 1-acyl-sn-glycero-3-phosphate + phosphate [RHEA:34075]
Member: phosphate acyltransferase (EC 2.3.1.274). Genes: plsX (SAMN02745245_00906, A0A1M5RH93)
  a fatty acyl-[ACP] + phosphate = an acyl phosphate + holo-[ACP] [RHEA:42292]
